Organism: Bifidobacterium psychraerophilum. Proteins placed by automatic annotation (unreviewed entries).

Other members. Genes: BPSY_0141 (A0A087CLW3)

Pathway: dTDP-L-rhamnose biosynthesis (carbohydrate biosynthesis) in Bifidobacterium psychraerophilum.
